Receptor: fzd2+lrp6
Organism: Danio rerio

Ligands in cell-cell communication lists:
- wnt1 (Protein Wnt-1): listed by CellChatDB; WNT signalling; secreted signaling; KEGG: mmu04310; PMID 23209147
- wnt10a (Protein Wnt-10a): listed by CellChatDB; WNT signalling; secreted signaling; KEGG: mmu04310; PMID 23209147
- wnt10b (Protein Wnt-10b): listed by CellChatDB; WNT signalling; secreted signaling; KEGG: mmu04310; PMID 23209147
- wnt16: listed by CellChatDB; WNT signalling; secreted signaling; KEGG: mmu04310; PMID 23209147
- wnt2 (Protein Wnt-2): listed by CellChatDB; WNT signalling; secreted signaling; KEGG: mmu04310; PMID 23209147
- wnt2bb: listed by CellChatDB; WNT signalling; secreted signaling; KEGG: mmu04310; PMID 23209147
- wnt3: listed by CellChatDB; WNT signalling; secreted signaling; KEGG: mmu04310; PMID 23209147
- wnt3a: listed by CellChatDB; WNT signalling; secreted signaling; KEGG: mmu04310; PMID 23209147
- wnt4: listed by CellChatDB; WNT signalling; secreted signaling; KEGG: mmu04310; PMID 23209147
- wnt6b: listed by CellChatDB; WNT signalling; secreted signaling; KEGG: mmu04310; PMID 23209147
- wnt7aa: listed by CellChatDB; WNT signalling; secreted signaling; KEGG: mmu04310; PMID 23209147
- wnt7ab: listed by CellChatDB; WNT signalling; secreted signaling; KEGG: mmu04310; PMID 23209147
- wnt7ba: listed by CellChatDB; WNT signalling; secreted signaling; KEGG: mmu04310; PMID 23209147
- wnt7bb: listed by CellChatDB; WNT signalling; secreted signaling; KEGG: mmu04310; PMID 23209147
- wnt8a (Protein Wnt-8a): listed by CellChatDB; WNT signalling; secreted signaling; KEGG: mmu04310; PMID 23209147
- wnt8b (Protein Wnt-8b): listed by CellChatDB; WNT signalling; secreted signaling; KEGG: mmu04310; PMID 23209147
- wnt9a: listed by CellChatDB; WNT signalling; secreted signaling; KEGG: mmu04310; PMID 23209147
- wnt9b: listed by CellChatDB; WNT signalling; secreted signaling; KEGG: mmu04310; PMID 23209147